Pathway: Fructose and mannose metabolism - Prevotella sp. oral taxon 299
KEGG pathway pro00051
Organism: Prevotella sp. oral taxon 299 (Prokaryotes > Bacteria > Bacteroidota > Prevotella)
Projected from a reference pathway through KEGG orthologs, so not all of it need apply to this organism.
Class: Metabolism > Carbohydrate metabolism

GDP-Man biosynthesis, Fru-6P => GDP-Man (module M01000, complete in this genome):
Step 1: D-Fructose 6-phosphate <=> D-Mannose 6-phosphate. D-Mannose 6-phosphate <=> D-Fructose 6-phosphate (R00772, EC 5.3.1.8). Catalysed by mannose-6-phosphate isomerase: HMPREF0669_01751.
Step 2: D-Mannose 6-phosphate <=> D-Mannose 1-phosphate (R01818, EC 5.4.2.8). Catalysed by phosphomannomutase: HMPREF0669_01260.
Step 3: D-Mannose 1-phosphate => GDP-mannose. GTP + D-Mannose 1-phosphate <=> Diphosphate + GDP-mannose (R00885, EC 2.7.7.13). Catalysed by mannose-1-phosphate guanylyltransferase: HMPREF0669_00518, HMPREF0669_00757.

GDP-L-Fuc biosynthesis, GDP-Man => GDP-L-Fuc (module M01016, complete in this genome):
Step 1: GDP-mannose => GDP-4-dehydro-6-deoxy-D-mannose. GDP-mannose <=> GDP-4-dehydro-6-deoxy-D-mannose + H2O (R00888, EC 4.2.1.47). Catalysed by GDPmannose 4,6-dehydratase: HMPREF0669_00517.
Step 2: GDP-4-dehydro-6-deoxy-D-mannose => GDP-L-fucose. GDP-L-fucose + NADP+ <=> GDP-4-dehydro-6-deoxy-D-mannose + NADPH + H+ (R05692, EC 1.1.1.271). Catalysed by GDP-L-fucose synthase: HMPREF0669_00516.

Further reactions:
D-Fructose 6-phosphate => D-Fructose 1,6-bisphosphate. ATP + D-Fructose 6-phosphate <=> ADP + D-Fructose 1,6-bisphosphate (R00756, EC 2.7.1.11). Catalysed by 6-phosphofructokinase 1: HMPREF0669_00277.
D-Fructose 1,6-bisphosphate => D-Fructose 6-phosphate. D-Fructose 1,6-bisphosphate + H2O <=> D-Fructose 6-phosphate + Orthophosphate (R00762, EC 3.1.3.11). Catalysed by fructose-1,6-bisphosphatase III: HMPREF0669_00240.
D-Fructose 6-phosphate <=> D-Fructose 1,6-bisphosphate. Diphosphate + D-Fructose 6-phosphate <=> Orthophosphate + D-Fructose 1,6-bisphosphate (R00764, EC 2.7.1.90). Catalysed by diphosphate-dependent phosphofructokinase: HMPREF0669_00083.
D-Fructose 1,6-bisphosphate <=> D-Glyceraldehyde 3-phosphate. D-Fructose 1,6-bisphosphate <=> Glycerone phosphate + D-Glyceraldehyde 3-phosphate (R01068, EC 4.1.2.13). Catalysed by fructose-bisphosphate aldolase, class II: HMPREF0669_01092.
D-Fructose 1-phosphate <=> Glycerone phosphate + D-Glyceraldehyde (R02568, EC 4.1.2.13). Catalysed by fructose-bisphosphate aldolase, class II: HMPREF0669_01092.
1,4-beta-D-Mannan => D-Mannose. 1,4-beta-D-Mannan + (n-1) H2O <=> n D-Mannose (R01332, EC 3.2.1.78). Catalysed by mannan endo-1,4-beta-mannosidase: HMPREF0669_01845.
D-Allose 6-phosphate <=> D-Allulose 6-phosphate (R09030, EC 5.3.1.6). Catalysed by ribose 5-phosphate isomerase B: HMPREF0669_00024.

Modules complete in this genome:
GDP-L-Fuc biosynthesis, GDP-Man => GDP-L-Fuc (M01016)
GDP-Man biosynthesis, Fru-6P => GDP-Man (M01000)
